L-threonine biosynthesis in Caulobacter vibrioides NA1000

Class: Amino-acid biosynthesis. Proteins placed by automatic annotation (unreviewed entries).

Sub-pathway: L-threonine from L-aspartate
Step 1 of 5: aspartate kinase (EC 2.7.2.4). Genes: CCNA_00886 (A0A0H3C6R1)
  L-aspartate + ATP = 4-phospho-L-aspartate + ADP [RHEA:23776]
Step 2 of 5: aspartate-semialdehyde dehydrogenase (EC 1.2.1.11). Genes: asd (CCNA_00253, A0A0H3C356), asd (CCNA_03599, A0A0H3CDS9)
  L-aspartate 4-semialdehyde + phosphate + NADP(+) = 4-phospho-L-aspartate + NADPH + H(+) [RHEA:24284]
Step 5 of 5: threonine synthase (EC 4.2.3.1). Genes: CCNA_03510 (A0A0H3CCG0)
  O-phospho-L-homoserine + H2O = L-threonine + phosphate [RHEA:10840]

Not placed at a step:
Other members. Genes: CCNA_01447 (A0A0H3C7Y3)
